Organism: Rattus norvegicus (translated from human by orthology)

Regulation collected from pathway and interaction resources:
1. Pdgfrb (Platelet-derived growth factor receptor beta) acts on [this gene product] [CellCall, HPRD, PhosphoPoint, Wang; PMID 14514732]
2. Signalling regulators without a cited paper, each activates [this gene product]: A0A8J8XNH3, Blk, Fgr, Fyn, Hck, Lck, Lyn, Plau, Plaur, Ptpn2, Src [Wang]
3. Signalling regulators without a cited paper, each inhibits [this gene product]: Ptpn1 [Wang]; Sparc [CellChatDB-cofactors]
4. Ets1 induces transcription of [this gene product] [ExTRI, NTNU.Curated; PMID 16189269]

Target: Pdgfd
Identifier: Q9EQT1
Protein name: Platelet-derived growth factor D